Pathway: Propanoate metabolism - Antennarius striatus (striated frogfish)
KEGG pathway astr00640
Organism: Antennarius striatus (striated frogfish) (Eukaryotes > Animals > Fishes > other Teleostei)
Derived from the reference map by orthology, which does not show that the pathway is active here.
Class: Metabolism > Carbohydrate metabolism

## Propanoyl-CoA metabolism, propanoyl-CoA => succinyl-CoA (module M00741, complete in this genome)
Step 1: Propanoyl-CoA => (S)-Methylmalonyl-CoA. ATP + Propanoyl-CoA + HCO3- <=> ADP + Orthophosphate + (S)-Methylmalonyl-CoA (R01859, EC 6.4.1.3). Catalysed by propionyl-CoA carboxylase alpha subunit: pcca (137603600); propionyl-CoA carboxylase beta subunit: pccb (137610783).
Step 2: (S)-Methylmalonyl-CoA <=> (R)-Methylmalonyl-CoA. (R)-Methylmalonyl-CoA <=> (S)-Methylmalonyl-CoA (R02765, EC 5.1.99.1). Catalysed by methylmalonyl-CoA/ethylmalonyl-CoA epimerase: mcee (137604749).
Step 3: (R)-Methylmalonyl-CoA <=> Succinyl-CoA (R00833, EC 5.4.99.2). Catalysed by methylmalonyl-CoA mutase: mmut (137613209).

## Malonate semialdehyde pathway, propanoyl-CoA => acetyl-CoA (module M00013, partly present)
Step 1: Propanoyl-CoA <=> Propenoyl-CoA. Electron-transferring flavoprotein + Propanoyl-CoA <=> Reduced electron-transferring flavoprotein + Propenoyl-CoA (R04432, EC 1.3.8.1). Catalysed by butyryl-CoA dehydrogenase: acads (137608145). Alternatively: Propanoyl-CoA + Oxygen <=> Propenoyl-CoA + Hydrogen peroxide (R12356, EC 1.3.3.6). Catalysed by acyl-CoA oxidase: acox3 (137590278), acox1 (137600002).
Step 2: Propenoyl-CoA <=> 3-Hydroxypropionyl-CoA. 3-Hydroxypropionyl-CoA <=> Propenoyl-CoA + H2O (R03045, EC 4.2.1.17). Catalysed by enoyl-CoA hydratase: echs1 (137603710); enoyl-CoA hydratase / 3-hydroxyacyl-CoA dehydrogenase / 3,2-trans-enoyl-CoA isomerase: ehhadh (137604799); enoyl-CoA hydratase / long-chain 3-hydroxyacyl-CoA dehydrogenase: hadhab (137610674).
Step 3: 3-Hydroxypropionyl-CoA => 3-Hydroxypropanoate. 3-Hydroxypropanoate + CoA <=> 3-Hydroxypropionyl-CoA + H2O (R03158, EC 3.1.2.4). Catalysed by 3-hydroxyisobutyryl-CoA hydrolase: hibch (137604642).
Step 4: 3-Hydroxypropanoate <=> 3-Oxopropanoate. Reaction R01608. No gene is listed for this step.
Step 5: 3-Oxopropanoate => Acetyl-CoA. 3-Oxopropanoate + CoA + NAD+ <=> Acetyl-CoA + CO2 + NADH + H+ (R00705, EC 1.2.1.18, 1.2.1.27). Catalysed by malonate-semialdehyde dehydrogenase (acetylating) / methylmalonate-semialdehyde dehydrogenase: 137610698, 137613293. Alternatively: 3-Oxopropanoate + CoA + NADP+ <=> Acetyl-CoA + CO2 + NADPH + H+ (R00706, EC 1.2.1.18). Catalysed by malonate-semialdehyde dehydrogenase (acetylating) / methylmalonate-semialdehyde dehydrogenase: 137610698, 137613293.

## Further reactions
  Propanoyl-CoA <=> Propionyladenylate. Propionyladenylate + CoA <=> AMP + Propanoyl-CoA (R00926, EC 6.2.1.1, 6.2.1.17). Catalysed by acetyl-CoA synthetase: acss1 (137603780), acss2 (137608052), 137613128; propionyl-CoA synthetase: acss3 (137589138).
  Propionyladenylate <=> Propanoate. ATP + Propanoate <=> Diphosphate + Propionyladenylate (R01354, EC 6.2.1.1, 6.2.1.17). Catalysed by acetyl-CoA synthetase: acss1, acss2, 137613128; propionyl-CoA synthetase: acss3.
  Thiamin diphosphate + 2-Oxobutanoate => 2-(alpha-Hydroxypropyl)thiamine diphosphate. 2-Oxobutanoate + Thiamin diphosphate <=> 2-(alpha-Hydroxypropyl)thiamine diphosphate + CO2 (R10996, EC 1.2.4.4). Catalysed by 2-oxoisovalerate dehydrogenase E1 component subunit alpha: bckdha (137597200); 2-oxoisovalerate dehydrogenase E1 component subunit beta: bckdhb (137601342).
  2-(alpha-Hydroxypropyl)thiamine diphosphate + Enzyme N6-(lipoyl)lysine <=> Enzyme N6-(S-propyldihydrolipoyl)lysine + Thiamin diphosphate (R10997, EC 1.2.4.4). Catalysed by 2-oxoisovalerate dehydrogenase E1 component subunit alpha: bckdha; 2-oxoisovalerate dehydrogenase E1 component subunit beta: bckdhb.
  Enzyme N6-(S-propyldihydrolipoyl)lysine => Enzyme N6-(dihydrolipoyl)lysine + Propanoyl-CoA. Propanoyl-CoA + Enzyme N6-(dihydrolipoyl)lysine <=> CoA + Enzyme N6-(S-propyldihydrolipoyl)lysine (R10998, EC 2.3.1.168). Catalysed by 2-oxoisovalerate dehydrogenase E2 component (dihydrolipoyl transacylase): dbt (137598627).
  Enzyme N6-(dihydrolipoyl)lysine => Enzyme N6-(lipoyl)lysine. Enzyme N6-(dihydrolipoyl)lysine + NAD+ <=> Enzyme N6-(lipoyl)lysine + NADH + H+ (R07618, EC 1.8.1.4). Catalysed by dihydrolipoyl dehydrogenase: dldh (137593645).
  beta-Alanine <=> 3-Oxopropanoate. beta-Alanine + 2-Oxoglutarate <=> 3-Oxopropanoate + L-Glutamate (R00908, EC 2.6.1.19). Catalysed by 4-aminobutyrate aminotransferase / (S)-3-amino-2-methylpropionate transaminase: abat (137609541).
  Acetyl-CoA => Malonyl-CoA. ATP + Acetyl-CoA + HCO3- <=> ADP + Orthophosphate + Malonyl-CoA (R00742, EC 6.4.1.2). Catalysed by acetyl-CoA carboxylase / biotin carboxylase 2: acacb (137592796); acetyl-CoA carboxylase / biotin carboxylase 1: acaca (137605684).
  Malonyl-CoA => Acetyl-CoA. Malonyl-CoA <=> Acetyl-CoA + CO2 (R00233, EC 4.1.1.9). Catalysed by malonyl-CoA decarboxylase: mlycd (137593811).
  (S)-Methylmalonyl-CoA => Propanoyl-CoA. (S)-Methylmalonyl-CoA <=> Propanoyl-CoA + CO2 (R00923, EC 4.1.1.-). Catalysed by ethylmalonyl-CoA/methylmalonyl-CoA decarboxylase: echdc1 (137601101).
  (S)-Methylmalonate semialdehyde => Propanoyl-CoA. (S)-Methylmalonate semialdehyde + CoA + NAD+ <=> Propanoyl-CoA + CO2 + NADH + H+ (R00935, EC 1.2.1.27). Catalysed by malonate-semialdehyde dehydrogenase (acetylating) / methylmalonate-semialdehyde dehydrogenase: 137610698, 137613293.
  Succinate <=> Succinyl-CoA. GTP + Succinate + CoA <=> GDP + Orthophosphate + Succinyl-CoA (R00432, EC 6.2.1.4). Catalysed by succinyl-CoA synthetase alpha subunit: suclg1 (137600719); succinyl-CoA synthetase beta subunit: suclg2 (137595317), sucla2 (137604833).
  2-Hydroxybutanoic acid <=> 2-Oxobutanoate. 2-Hydroxybutanoic acid + NAD+ <=> 2-Oxobutanoate + NADH + H+ (R01000, EC 1.1.1.27). Catalysed by L-lactate dehydrogenase: ldhba (137589462), ldha (137593369), ldhbb (137594445).

## Modules complete in this genome
  Propanoyl-CoA metabolism, propanoyl-CoA => succinyl-CoA (M00741)
